MapMan bin: Protein modification > lipidation > glycophosphatidylinositol (GPI) anchor addition > GPI transamidase complex > component PIG-T
Species: Helianthus annuus
Database: MapMan bin assignment (PLAZA 5.0)
Identifier: 18.3.4.2.3
Parent bin: Protein modification > lipidation > glycophosphatidylinositol (GPI) anchor addition > GPI transamidase complex

Genes assigned to this bin (1):
- HanXRQChr04g0108251
